One subsystem of KBase model GCF_000195975.1, a genome-scale metabolic model of Parasynechococcus marenigrum WH 8102: 10 reactions.
The model file names no subsystems; reactions are grouped by the subsystem or pathway that their identifiers have in BiGG, VMH, KEGG or MetaCyc, so a group may be only a fragment of its pathway.

reaction | equation | compartment | EC | gene rule | PMID
LPS heptose kinase I (LPS core synthesis) | ATP + heptosyl-heptosyl-kdo2-lipidA => ADP + 4 H+ + phospho-heptosyl-heptosyl-kdo2-lipidA | cytosol | - | - | -
heptosyltransferase III (LPS core synthesis) | ADP-L-glycero-D-manno-heptose + phospho-heptosyl-heptosyl-kdo2-lipidA => ADP + heptosyl-phospho-heptosyl-heptosyl-kdo2-lipidA | cytosol | - | - | -
LPS heptose kinase II (LPS core synthesis) | ATP + heptosyl-phospho-heptosyl-heptosyl-kdo2-lipidA => ADP + H+ + phospho-heptosyl-phospho-heptosyl-heptosyl-kdo2-lipidA | cytosol | - | - | -
3-deoxy-D-manno-octulosonic acid transferase III (LPS core biosynthesis) | CMP-KDO + phospho-heptosyl-phospho-heptosyl-heptosyl-kdo2-lipidA => CMP + H+ + kdo-phospho-heptosyl-phospho-heptosyl-heptosyl-kdo2-lipidA | cytosol | - | - | -
rhamnosyltransferase I (LPS core biosynthesis) | 4 H+ + dTDP-rhamnose + kdo-phospho-heptosyl-phospho-heptosyl-heptosyl-kdo2-lipidA => dTDP + inner core oligosaccharide lipid A | cytosol | - | - | -
glucosyltransferase I (LPS core synthesis) | UDP-glucose + inner core oligosaccharide lipid A => UDP + 4 H+ + glucosyl-inner core oligosaccharide lipid A | cytosol | - | - | -
galactosyltransferase I (LPS core synthesis) | UDP-glucose + glucosyl-inner core oligosaccharide lipid A => UDP + galactosyl-glucosyl-inner core oligosaccharide lipid A | cytosol | - | - | -
glucosyltransferase II (LPS core synthesis) | UDP-glucose + galactosyl-glucosyl-inner core oligosaccharide lipid A => UDP + glucosyl-galactosyl-glucosyl-inner core oligosaccharide lipid A | cytosol | - | - | -
glucosyltransferase III (LPS core synthesis) | UDP-glucose + glucosyl-galactosyl-glucosyl-inner core oligosaccharide lipid A => UDP + glucosyl-glucosyl-galactosyl-glucosyl-inner core oligosaccharide lipid A | cytosol | - | - | -
heptosyltransferase IV (LPS core synthesis) | ADP-L-glycero-D-manno-heptose + glucosyl-glucosyl-galactosyl-glucosyl-inner core oligosaccharide lipid A => ADP + core oligosaccharide lipid A | cytosol | - | - | -

Subsystem: Lipopolysaccharide Biosynthesis / Recycling